Benzoate degradation in Tetzosporium hominis
Subsystem of 2020506.3 (emmamglass/ProbioticsAndWomensHealth), a genome-scale metabolic model of Tetzosporium hominis. It holds 11 reactions and 16 genes.
The model file names no subsystems; reactions are grouped by the subsystem or pathway that their identifiers have in BiGG, VMH, KEGG or MetaCyc, so a group may be only a fragment of its pathway.
The model names genes by KEGG entries, such as vil:CFK37_00160. These are probably homologs, not this organism's own genes.

1. Catechol:oxygen 2,3-oxidoreductase(decyclizing) (rxn00587_c), EC 1.13.11.2
   Catechol + O2 → 2-Hydroxymuconic semialdehyde + H+  (cytosol)
   Genes: vil:CFK37_00160 or baco:OXB_0861 or bli:BL03021

2. 2,3-dihydroxybenzenesulfonate 2,3-dioxygenase (rxn07602_c), EC 1.13.11.2
   3-Sulfocatechol + H2O + O2 → 2-Hydroxymuconate + 2 H+ + Sulfite  (cytosol)
   Genes: vil:CFK37_00160 or baco:OXB_0861 or bli:BL03021

3. 4-oxalocrotonate tautomerase (rxn02788_c), EC 5.3.2.-, 5.3.2.6
   2-Hydroxymuconate ⇌ 4-Oxalocrotonate  (cytosol)
   Genes: acit:HPK19_17235

4. 4-Carboxymuconolactone carboxy-lyase (rxn02483_c), EC 4.1.1.44
   4-Carboxymuconolactone + H+ → CO2 + 3-oxoadipate-enol-lactone  (cytosol)
   Genes: bst:GYO_2934

5. 4-Carboxymethylbut-3-en-4-olide enol-lactonohydrolase (rxn02144_c), EC 3.1.1.24
   3-oxoadipate-enol-lactone + H2O ⇌ 3-Oxoadipate + H+  (cytosol)
   Genes: panc:E2636_13700 or pib:BBD41_18365

6. 3-hydroxypimeloyl-CoA:NAD+ oxidoreductase (rxn03617_c), EC 1.1.1.259
   3-Hydroxypimelyl-CoA + NAD ⇌ 3-Ketopimelyl-CoA + NADH + H+  (cytosol)
   Genes: psyh:D0S48_18615

7. dicarboxylate 3oxoacyl-coa thiolase (c7:0) (rxn03866_c), EC 2.3.1.-
   3-Ketopimelyl-CoA + CoA ⇌ Glutaryl-CoA + Acetyl-CoA  (cytosol)
   Genes: bsu:BSU32830 or paek:D3873_09275

8. rxn03864 (rxn03864_c), EC 1.1.1.-
   2-Hydroxycyclohexane-1-carboxyl-CoA + NAD → 2-Oxocyclohexane-1-carbonyl-CoA + NADH + H+  (cytosol)
   Genes: srn:A4G23_05459

9. (S)-3-Hydroxybutanoyl-CoA:NADP+ oxidoreductase (rxn34632_c), EC 1.1.1.157
   NADPH + H+ + Acetoacetyl-CoA ⇌ NADP + (S)-3-Hydroxybutyryl-CoA  (cytosol)
   Genes: paek:D3873_02530 or psyh:D0S48_07640

10. 2,5-Dihydro-5-oxofuran-2-acetate lyase (decyclizing) (rxn15641_c), EC 5.5.1.1
   cis,cis-Muconate + H+ ⇌ (+)-Muconolactone  (cytosol)
   Genes: pdx:Psed_0821 or acum:C9E88_012180

11. 2-Hydroxy-4-oxobutane-1,2,4-tricarboxylate 2,3-hydro-lyase (rxn03089_c), EC 4.2.1.83
   4-Carboxy-4-hydroxy-2-oxoadipate ⇌ 4-Oxalomesaconate + H2O  (cytosol)
   Genes: mse:Msed_1056